Xam_Biomass&Xanthan(completed_mar15)_model (davidoctaviobotero/Xpm_metabolic_model): Transport
Organism: Xanthomonas phaseoli pv. manihotis str. CIO151
53 reactions and 43 genes.
The model file names no subsystems; reactions are grouped by the subsystem or pathway that their identifiers have in BiGG, VMH, KEGG or MetaCyc, so a group may be only a fragment of its pathway.

1. Adenosine transport in via proton symport (ADNt2)
   Adenosine [extracellular space] + H+ [extracellular space] <-> Adenosine [cytosol] + H+ [cytosol]
   Genes: 1185660.4.peg.866

2. Cytidine transport in via proton symport (CYTDt2)
   Cytidine [extracellular space] + H+ [extracellular space] <-> Cytidine [cytosol] + H+ [cytosol]
   Genes: 1185660.4.peg.866

3. D-serine transport via proton symport (DSERt2)
   H+ [extracellular space] + D-Serine [extracellular space] <-> H+ [cytosol] + D-Serine [cytosol]
   Genes: 1185660.4.peg.604

4. ETOHti
   Ethanol [cytosol] <-> Ethanol [extracellular space]
   Genes: unknown gene

5. Iron (II) transport via ABC system (FE2abc)
   ATP C10H12N5O13P3 [cytosol] + Fe2+ [extracellular space] + H2O [cytosol] -> ADP C10H12N5O10P2 [cytosol] + Fe2+ [cytosol] + H+ [cytosol] + Phosphate [cytosol]
   Genes: 1185660.4.peg.1902

6. Iron (III) transport via ABC system (FE3abc), EC 3.6.3.30
   ATP C10H12N5O13P3 [cytosol] + Iron (Fe3+) [extracellular space] + H2O [cytosol] -> ADP C10H12N5O10P2 [cytosol] + Iron (Fe3+) [cytosol] + H+ [cytosol] + Phosphate [cytosol]
   Genes: unknown gene

7. FORti
   Formate [cytosol] -> Formate [extracellular space]
   Genes: unknown gene

8. Fumarate reversible transport via symport (FUMt2r)
   Fumarate [extracellular space] + H+ [extracellular space] <-> Fumarate [cytosol] + H+ [cytosol]
   Genes: 1185660.4.peg.139 or 1185660.4.peg.3301

9. L-glutamine transport via ABC system (GLNabc), EC 3.6.3.21
   ATP C10H12N5O13P3 [cytosol] + L-Glutamine [extracellular space] + H2O [cytosol] <-> ADP C10H12N5O10P2 [cytosol] + L-Glutamine [cytosol] + H+ [cytosol] + Phosphate [cytosol]
   Genes: xanmn_chr13_0041

10. L glutamate transport via proton symport  reversible (GLUt2r)
   L-Glutamate [extracellular space] + H+ [extracellular space] <-> L-Glutamate [cytosol] + H+ [cytosol]
   Genes: 1185660.4.peg.2666 or 1185660.4.peg.3201

11. Glycine betaine transport via ABC system (GLYBabc)
   ATP C10H12N5O13P3 [cytosol] + Glycine betaine [extracellular space] + H2O [cytosol] -> ADP C10H12N5O10P2 [cytosol] + Glycine betaine [cytosol] + H+ [cytosol] + Phosphate [cytosol]
   Genes: 1185660.4.peg.159 or 1185660.4.peg.160

12. Hexadecanoate transport via proton symport (HDCAt2)
   H+ [extracellular space] + Hexadecanoate (n-C16:0) [extracellular space] <-> H+ [cytosol] + Hexadecanoate (n-C16:0) [cytosol]
   Genes: 1185660.4.peg.14

13. Inosine transport in via proton symport (INSt2)
   H+ [extracellular space] + Inosine [extracellular space] <-> H+ [cytosol] + Inosine [cytosol]
   Genes: 1185660.4.peg.866

14. Potassium transport via uniport (facilitated diffusion) (Kt1)
   Potassium [extracellular space] <-> Potassium [cytosol]
   Genes: 1185660.4.peg.1275

15. Maltose transport via ABC system (MALTabc), EC 3.6.3.19
   ATP C10H12N5O13P3 [cytosol] + H2O [cytosol] + Maltose C12H22O11 [extracellular space] -> ADP C10H12N5O10P2 [cytosol] + H+ [cytosol] + Maltose C12H22O11 [cytosol] + Phosphate [cytosol]
   Genes: 1185660.4.peg.2334

16. L-methionine transport via ABC system (METabc)
   ATP C10H12N5O13P3 [cytosol] + H2O [cytosol] + L-Methionine [extracellular space] -> ADP C10H12N5O10P2 [cytosol] + H+ [cytosol] + L-Methionine [cytosol] + Phosphate [cytosol]
   Genes: 1185660.4.peg.3743 and 1185660.4.peg.3742 and unknown gene

17. D-methionine transport via ABC system (METDabc)
   ATP C10H12N5O13P3 [cytosol] + H2O [cytosol] + D-Methionine [extracellular space] -> ADP C10H12N5O10P2 [cytosol] + H+ [cytosol] + D-Methionine [cytosol] + Phosphate [cytosol]
   Genes: unknown gene and 1185660.4.peg.3742 and 1185660.4.peg.3743

18. Magnesium transport via ABC system (MG2abc), EC 3.6.3.2
   ATP C10H12N5O13P3 [cytosol] + H2O [cytosol] + Magnesium [extracellular space] -> ADP C10H12N5O10P2 [cytosol] + H+ [cytosol] + Magnesium [cytosol] + Phosphate [cytosol]
   Genes: unknown gene

19. MG2t
   Magnesium [extracellular space] <-> Magnesium [cytosol]
   Genes: 1185660.4.peg.2098

20. MNXR27805
   ATP C10H12N5O13P3 [cytosol] + H2O [cytosol] + L methionine R oxide C5H11NO3S [extracellular space] -> ADP C10H12N5O10P2 [cytosol] + H+ [cytosol] + L methionine R oxide C5H11NO3S [cytosol] + Phosphate [cytosol]
   Genes: unknown gene and 1185660.4.peg.3742 and 1185660.4.peg.3743

21. MNXR27856
   H+ [extracellular space] + Thiamin monophosphate [extracellular space] -> H+ [cytosol] + Thiamin monophosphate [cytosol]
   Genes: unknown gene

22. MNXR29077
   H+ [cytosol] + Diphosphate [cytosol] -> H+ [extracellular space] + Diphosphate [extracellular space]
   Genes: 1185660.4.peg.1751

23. MNXR69161
   D-Glucuronate [extracellular space] + H+ [extracellular space] <-> D-Glucuronate [cytosol] + H+ [cytosol]
   Genes: 1185660.4.peg.4095

24. MNXR86939
   L-Arabinose [extracellular space] + ATP C10H12N5O13P3 [cytosol] + H2O [cytosol] -> ADP C10H12N5O10P2 [cytosol] + L-Arabinose [cytosol] + H+ [cytosol] + Phosphate [cytosol]
   Genes: 1185660.4.peg.2334

25. MNXR90744
   D-Galacturonate [extracellular space] + H+ [extracellular space] <-> D-Galacturonate [cytosol] + H+ [cytosol]
   Genes: 1185660.4.peg.4095

26. MNXR94190
   D-Glucose [cytosol] + H2O [cytosol] + Ubiquinone-8 [extracellular space] -> D-Gluconate [cytosol] + H+ [cytosol] + Ubiquinol-8 [extracellular space]
   Genes: 1185660.4.peg.4561

27. MQN7t
   Menaquinone 7 C46H64O2 [extracellular space] -> Menaquinone 7 C46H64O2 [cytosol]
   Genes: unknown gene

28. Nitrite transport in via proton symport, reversible (NO2t2r)
   H+ [extracellular space] + Nitrite [extracellular space] <-> H+ [cytosol] + Nitrite [cytosol]
   Genes: 1185660.4.peg.2207

29. Nitrate transport in via proton symport (NO3t2)
   H+ [extracellular space] + Nitrate [extracellular space] <-> H+ [cytosol] + Nitrate [cytosol]
   Genes: 1185660.4.peg.2207

30. Octadecanoate transport via proton symport (OCDCAt2)
   H+ [extracellular space] + Octadecanoate (n-C18:0) [extracellular space] <-> H+ [cytosol] + Octadecanoate (n-C18:0) [cytosol]
   Genes: 1185660.4.peg.14

31. Phosphate transport via ABC system (PIabc), EC 3.6.3.27
   ATP C10H12N5O13P3 [cytosol] + H2O [cytosol] + Phosphate [extracellular space] -> ADP C10H12N5O10P2 [cytosol] + H+ [cytosol] + 2 Phosphate [cytosol]
   Genes: 1185660.4.peg.1429 and 1185660.4.peg.1430 and (1185660.4.peg.1432 or 1185660.4.peg.1434) and 1185660.4.peg.1431

32. L-proline transport via ABC system (PROabc)
   ATP C10H12N5O13P3 [cytosol] + H2O [cytosol] + L-Proline [extracellular space] -> ADP C10H12N5O10P2 [cytosol] + H+ [extracellular space] + Phosphate [cytosol] + L-Proline [cytosol]
   Genes: 1185660.4.peg.159 or 1185660.4.peg.160

33. Putrescine transport via ABC system (PTRCabc), EC 3.6.3.31
   ATP C10H12N5O13P3 [cytosol] + H2O [cytosol] + Putrescine [extracellular space] -> ADP C10H12N5O10P2 [cytosol] + H+ [cytosol] + Phosphate [cytosol] + Putrescine [cytosol]
   Genes: unknown gene and 1185660.4.peg.2102 and 1185660.4.peg.2103 and 1185660.4.peg.2101 and unknown genes

34. Sulfate transport in via proton symport (SO4t2)
   H+ [extracellular space] + Sulfate [extracellular space] <-> H+ [cytosol] + Sulfate [cytosol]
   Genes: 1185660.4.peg.620 or 1185660.4.peg.3568

35. Spermidine transport via ABC system (SPMDabc), EC 3.6.3.31
   ATP C10H12N5O13P3 [cytosol] + H2O [cytosol] + Spermidine [extracellular space] -> ADP C10H12N5O10P2 [cytosol] + H+ [cytosol] + Phosphate [cytosol] + Spermidine [cytosol]
   Genes: unknown genes and 1185660.4.peg.2103 and 1185660.4.peg.2101 and 1185660.4.peg.2102 and unknown gene

36. SUCCt2b
   H+ [extracellular space] + Succinate [extracellular space] <-> H+ [cytosol] + Succinate [cytosol]
   Genes: 1185660.4.peg.139

37. Sulfate transport via ABC system (SULabc), EC 3.6.3.25
   ATP C10H12N5O13P3 [cytosol] + H2O [cytosol] + Sulfate [extracellular space] -> ADP C10H12N5O10P2 [cytosol] + H+ [cytosol] + Phosphate [cytosol] + Sulfate [cytosol]
   Genes: 1185660.4.peg.1048 and 1185660.4.peg.1046 and 1185660.4.peg.1049 and 1185660.4.peg.1047

38. Taurine transport via ABC system (TAURabc), EC 3.6.3.36
   ATP C10H12N5O13P3 [cytosol] + H2O [cytosol] + Taurine C2H7NO3S [extracellular space] -> ADP C10H12N5O10P2 [cytosol] + H+ [cytosol] + Phosphate [cytosol] + Taurine C2H7NO3S [cytosol]
   Genes: 1185660.4.peg.874 or 1185660.4.peg.875 or 1185660.4.peg.873

39. Thymidine transport in via proton symport (THMDt2)
   H+ [extracellular space] + Thymidine C10H14N2O5 [extracellular space] <-> H+ [cytosol] + Thymidine C10H14N2O5 [cytosol]
   Genes: 1185660.4.peg.866

40. Thiosulfate transport via ABC system (TSULabc), EC 3.6.3.25
   ATP C10H12N5O13P3 [cytosol] + H2O [cytosol] + Thiosulfate [extracellular space] -> ADP C10H12N5O10P2 [cytosol] + H+ [extracellular space] + Phosphate [cytosol] + Thiosulfate [cytosol]
   Genes: 1185660.4.peg.1046 or 1185660.4.peg.1049

41. Tetradecanoate transport via proton symport (TTDCAt2)
   H+ [extracellular space] + Tetradecanoate (n-C14:0) [extracellular space] <-> H+ [cytosol] + Tetradecanoate (n-C14:0) [cytosol]
   Genes: 1185660.4.peg.14

42. D-xylose transport in via proton symport (XYLt2)
   H+ [extracellular space] + D-Xylose [extracellular space] <-> H+ [cytosol] + D-Xylose [cytosol]
   Genes: 1185660.4.peg.1817 and unknown gene

43. GLPDpp
   D-Glucose [periplasm] + H2O [periplasm] + Ubiquinone-8 [cytosol] -> D-Gluconate [periplasm] + H+ [periplasm] + Ubiquinol-8 [cytosol]
   Genes: Unidentified

44. HYDP1pp
   Hydrogen [cytosol] + 2 H+ [cytosol] + Ubiquinone-8 [cytosol] -> 2 H+ [periplasm] + Ubiquinol-8 [cytosol]
   Genes: Unidentified

45. N-Acetyl-D-glucosamine transport via PEP:Pyr PTS (ACGApts)
   N-Acetyl-D-glucosamine [extracellular space] + Phosphoenolpyruvate [cytosol] <-> N-Acetyl-D-glucosamine 6-phosphate [cytosol] + Pyruvate [cytosol]
   Genes: unknown genes and (1185660.4.peg.2706 or 1185660.4.peg.2139) and unknown gene

46. D-fructose transport via PEP:Pyr PTS (FRUpts)
   D-Fructose [extracellular space] + Phosphoenolpyruvate [cytosol] <-> D-Fructose 1-phosphate [cytosol] + Pyruvate [cytosol]
   Genes: 1185660.4.peg.2141 and unknown gene and (1185660.4.peg.2139 or 1185660.4.peg.2706) and 1185660.4.peg.2141 and unknown gene

47. Galactitol transport via PEP:Pyr PTS (GALTpts)
   Galactitol [extracellular space] + Phosphoenolpyruvate [cytosol] <-> Galactitol 1-phosphate [cytosol] + Pyruvate [cytosol]
   Genes: unknown genes and (1185660.4.peg.2139 or 1185660.4.peg.2706)

48. D-glucosamine transport via PEP:Pyr PTS (GAMpts)
   D-Glucosamine 6-phosphate [cytosol] + Pyruvate [cytosol] <-> D-Glucosamine [extracellular space] + Phosphoenolpyruvate [cytosol]
   Genes: unknown gene and (1185660.4.peg.2139 or 1185660.4.peg.2706)

49. D-glucose transport via PEP:Pyr PTS (GLCpts)
   D-Glucose 6-phosphate [cytosol] + Pyruvate [cytosol] <-> D-Glucose [extracellular space] + Phosphoenolpyruvate [cytosol]
   Genes: unknown genes and (1185660.4.peg.2139 or 1185660.4.peg.2706) and unknown gene

50. Maltose transport via PEP:Pyr PTS (MALTpts)
   Maltose C12H22O11 [extracellular space] + Phosphoenolpyruvate [cytosol] <-> Maltose 6'-phosphate [cytosol] + Pyruvate [cytosol]
   Genes: unknown genes and (1185660.4.peg.2706 or 1185660.4.peg.2139) and unknown gene

51. D-mannose transport via PEP:Pyr PTS (MANpts)
   D-Mannose [extracellular space] + Phosphoenolpyruvate [cytosol] <-> D-Mannose 6-phosphate [cytosol] + Pyruvate [cytosol]
   Genes: unknown genes and (1185660.4.peg.2706 or 1185660.4.peg.2139) and 1185660.4.peg.2704

52. Salicin transport via PEP:Pyr PTS (SALCpts)
   Pyruvate [cytosol] + salc6p [cytosol] <-> Phosphoenolpyruvate [cytosol] + Salicin C13H18O7 [extracellular space]
   Genes: unknown gene and (1185660.4.peg.2139 or 1185660.4.peg.2706) and unknown genes

53. Trehalose transport via PEP:Pyr PTS (TREpts), EC 2.7.1.69
   Phosphoenolpyruvate [cytosol] + Trehalose [extracellular space] <-> Pyruvate [cytosol] + Alpha,alpha'-Trehalose 6-phosphate [cytosol]
   Genes: unknown gene and (1185660.4.peg.2139 or 1185660.4.peg.2706) and unknown genes

Genes: 1185660.4.peg.2706, 1185660.4.peg.2139, 1185660.4.peg.866, 1185660.4.peg.604, 1185660.4.peg.1902, 1185660.4.peg.2141, 1185660.4.peg.139, 1185660.4.peg.3301, xanmn_chr13_0041, 1185660.4.peg.2666, 1185660.4.peg.3201, 1185660.4.peg.159, 1185660.4.peg.160, 1185660.4.peg.14, 1185660.4.peg.1275, 1185660.4.peg.2334, 1185660.4.peg.2704, 1185660.4.peg.3743, 1185660.4.peg.3742, 1185660.4.peg.2098, 1185660.4.peg.1751, 1185660.4.peg.4095, 1185660.4.peg.4561, 1185660.4.peg.2207, 1185660.4.peg.1429, 1185660.4.peg.1430, 1185660.4.peg.1432, 1185660.4.peg.1434, 1185660.4.peg.1431, 1185660.4.peg.2102, 1185660.4.peg.2103, 1185660.4.peg.2101, 1185660.4.peg.620, 1185660.4.peg.3568, 1185660.4.peg.1048, 1185660.4.peg.1046, 1185660.4.peg.1049, 1185660.4.peg.1047, 1185660.4.peg.874, 1185660.4.peg.875, 1185660.4.peg.873, 1185660.4.peg.1817, Unidentified